Organism: Leminorella richardii NCTC12151, genome GCF_900478135.1 (Gammaproteobacteria); 9 of 12 orthologous groups of one pathway present.

- MenF, Isochorismate synthase (COG1169; EC 5.4.4.2): DQM29_RS06140 (WP_111739854.1, 438 aa)
- MenD, 2-succinyl-5-enolpyruvyl-6-hydroxy-3-cyclohexene-1-carboxylate synthase (COG1165; EC 2.2.1.9): DQM29_RS06190 (WP_111739875.1, 560 aa)
- MenH, 2-succinyl-6-hydroxy-2,4-cyclohexadiene-1-carboxylate synthase (COG0596; EC 4.2.99.20): DQM29_RS01165 (WP_111738931.1, 265 aa), DQM29_RS06195 (WP_232054868.1, 266 aa), DQM29_RS10725 (WP_111740692.1, 249 aa), DQM29_RS15480 (WP_111741514.1, 289 aa), DQM29_RS16525 (WP_111741689.1, 295 aa)
- MenC, O-succinylbenzoate synthase (COG1441; EC 4.2.1.113): DQM29_RS06205 (WP_111739879.1, 323 aa)
- MenE/FadK, O-succinylbenzoic acid-CoA ligase (COG0318; EC 6.2.1.26): DQM29_RS01925 (WP_111739053.1, 513 aa), DQM29_RS03215 (WP_111739282.1, 718 aa), DQM29_RS09575 (WP_111740482.1, 562 aa), DQM29_RS12125 (WP_111740931.1, 569 aa), DQM29_RS12150 (WP_111740936.1, 516 aa)
- MenB, 1,4-dihydroxy-2-naphthoyl-CoA synthase (COG0447; EC 4.1.3.36): DQM29_RS06200 (WP_111739877.1, 285 aa)
- FadM, 1,4-dihydroxy-2-naphthoyl-CoA hydrolase (COG0824; EC 3.1.2.28): DQM29_RS10625 (WP_111740673.1, 134 aa), DQM29_RS17870 (WP_111741914.1, 143 aa)
- MenA, 1,4-dihydroxy-2-naphthoate polyprenyltransferase (COG1575; EC 2.5.1.74): DQM29_RS00480 (WP_111738807.1, 305 aa)
- MtnN, Futalosine hydrolase (COG0775; EC 3.2.2.26): DQM29_RS08455 (WP_111740273.1, 485 aa), DQM29_RS12500 (WP_111741002.1, 234 aa)
Not found in this genome: MqnA (COG1427), Add (COG1816), MqnD (COG2107)

Pathway or system: Menaquinone biosynthesis.
